A KEGG organism pathway
Organism: Mahella australiensis (Prokaryotes > Bacteria > Clostridia > Mahella)
Genes are placed on KEGG's reference pathway by orthology. The organism may not use every step.

[Reactions]
* D-Glucose 1-phosphate <=> D-Glucose 6-phosphate (R08639, EC 5.4.2.2). Catalysed by phosphomannomutase / phosphoglucomutase: Mahau_1369.
* myo-Inositol => 2,4,6/3,5-Pentahydroxycyclohexanone. myo-Inositol + NAD+ <=> 2,4,6/3,5-Pentahydroxycyclohexanone + NADH + H+ (R01183, EC 1.1.1.18). Catalysed by myo-inositol 2-dehydrogenase / D-chiro-inositol 1-dehydrogenase: Mahau_2741.
* D-Glucose => D-Glucose 6-phosphate. ATP + D-Glucose <=> ADP + D-Glucose 6-phosphate (R00299, EC 2.7.1.2). Catalysed by glucokinase: Mahau_1765, Mahau_2022, Mahau_0836, Mahau_1834.

Name of this pathway: Streptomycin biosynthesis - Mahella australiensis
KEGG pathway mas00521
Class: Metabolism > Biosynthesis of other secondary metabolites
